A KEGG organism pathway
Organism: Mycobacterium tuberculosis H37Rv (Prokaryotes > Bacteria > Actinomycetota > Mycobacterium)
Derived from the reference map by orthology, which does not show that the pathway is active here.

## Reaction sequence 1
Step 1: Pyruvate + Thiamin diphosphate => 2-(alpha-Hydroxyethyl)thiamine diphosphate. Pyruvate + Thiamin diphosphate <=> 2-(alpha-Hydroxyethyl)thiamine diphosphate + CO2 (R00014, EC 1.2.4.1). Catalysed by pyruvate dehydrogenase E1 component: RVBD_2241.
Step 2: 2-(alpha-Hydroxyethyl)thiamine diphosphate + Enzyme N6-(lipoyl)lysine <=> [Dihydrolipoyllysine-residue acetyltransferase] S-acetyldihydrolipoyllysine + Thiamin diphosphate (R03270, EC 1.2.4.1). Catalysed by pyruvate dehydrogenase E1 component: RVBD_2241.
Step 3: [Dihydrolipoyllysine-residue acetyltransferase] S-acetyldihydrolipoyllysine => Acetyl-CoA + Enzyme N6-(dihydrolipoyl)lysine. Acetyl-CoA + Enzyme N6-(dihydrolipoyl)lysine <=> CoA + [Dihydrolipoyllysine-residue acetyltransferase] S-acetyldihydrolipoyllysine (R02569, EC 2.3.1.12). Catalysed by pyruvate dehydrogenase E2 component (dihydrolipoyllysine-residue acetyltransferase): RVBD_2215.
* Alternative to steps 1-3: Pyruvate => Acetyl-CoA. Pyruvate + CoA + NAD+ <=> Acetyl-CoA + CO2 + NADH + H+ (R00209, EC 1.2.1.104). Catalysed by pyruvate dehydrogenase E1 component: RVBD_2241; dihydrolipoyl dehydrogenase: RVBD_0462; pyruvate dehydrogenase E2 component (dihydrolipoyllysine-residue acetyltransferase): RVBD_2215.
Step 4: Enzyme N6-(dihydrolipoyl)lysine <=> Enzyme N6-(lipoyl)lysine. Enzyme N6-(dihydrolipoyl)lysine + NAD+ <=> Enzyme N6-(lipoyl)lysine + NADH + H+ (R07618, EC 1.8.1.4). Catalysed by dihydrolipoyl dehydrogenase: RVBD_0462.

## Reaction sequence 2
Step 1: Octanoyl-[acp] => [Lipoyl-carrier protein E2]-N6-octanoyl-L-lysine. Octanoyl-[acp] + Lipoyl-carrier protein E2 <=> [Lipoyl-carrier protein E2]-N6-octanoyl-L-lysine + Acyl-carrier protein (R12427, EC 2.3.1.181). Catalysed by lipoyl(octanoyl) transferase: RVBD_2217.
Step 2: [Lipoyl-carrier protein E2]-N6-octanoyl-L-lysine => Enzyme N6-(dihydrolipoyl)lysine. [Lipoyl-carrier protein E2]-N6-octanoyl-L-lysine + [Fe-S] cluster scaffold protein carrying a [4Fe-4S]2+ cluster + 2 S-Adenosyl-L-methionine + 2 Reduced [2Fe-2S] ferredoxin + 8 H+ <=> Enzyme N6-(dihydrolipoyl)lysine + [Fe-S] cluster scaffold protein + 2 Hydrogen sulfide + 4 Fe2+ + 2 L-Methionine + 2 5'-Deoxyadenosine + 2 Oxidized [2Fe-2S] ferredoxin (R12423, EC 2.8.1.8). Catalysed by lipoyl synthase: RVBD_2218.
Step 3: From the substrate of step 1: Octanoyl-[acp] => [Glycine cleavage system H]-N6-octanoyl-L-lysine. Octanoyl-[acp] + Glycine cleavage system H <=> [Glycine cleavage system H]-N6-octanoyl-L-lysine + Acyl-carrier protein (R12428, EC 2.3.1.181). Catalysed by lipoyl(octanoyl) transferase: RVBD_2217.
Step 4: [Glycine cleavage system H]-N6-octanoyl-L-lysine => Dihydrolipoylprotein. [Glycine cleavage system H]-N6-octanoyl-L-lysine + [Fe-S] cluster scaffold protein carrying a [4Fe-4S]2+ cluster + 2 S-Adenosyl-L-methionine + 2 Reduced [2Fe-2S] ferredoxin + 8 H+ <=> Dihydrolipoylprotein + [Fe-S] cluster scaffold protein + 2 Hydrogen sulfide + 4 Fe2+ + 2 L-Methionine + 2 5'-Deoxyadenosine + 2 Oxidized [2Fe-2S] ferredoxin (R12424, EC 2.8.1.8). Catalysed by lipoyl synthase: RVBD_2218.

## Reaction sequence 3
Step 1: Glycine + Lipoylprotein <=> [Protein]-S8-aminomethyldihydrolipoyllysine + CO2 (R03425, EC 1.4.4.2). Catalysed by glycine cleavage system P protein (glycine dehydrogenase): RVBD_1832.
Step 2: [Protein]-S8-aminomethyldihydrolipoyllysine + Tetrahydrofolate <=> Dihydrolipoylprotein + 5,10-Methylenetetrahydrofolate + Ammonia (R04125, EC 2.1.2.10). Catalysed by glycine cleavage system T protein (aminomethyltransferase): RVBD_2211c.
Step 3: Dihydrolipoylprotein <=> Lipoylprotein. Dihydrolipoylprotein + NAD+ <=> Lipoylprotein + NADH + H+ (R03815, EC 1.8.1.4). Catalysed by dihydrolipoyl dehydrogenase: RVBD_0462.
Step 4: From the substrate of step 2: Glycine + Tetrahydrofolate => Ammonia + 5,10-Methylenetetrahydrofolate. Glycine + Tetrahydrofolate + NAD+ <=> 5,10-Methylenetetrahydrofolate + Ammonia + CO2 + NADH + H+ (R01221, EC 1.4.1.27). Catalysed by glycine cleavage system P protein (glycine dehydrogenase): RVBD_1832; dihydrolipoyl dehydrogenase: RVBD_0462; glycine cleavage system T protein (aminomethyltransferase): RVBD_2211c; glycine cleavage system H protein: RVBD_1826.

## Further reactions
* Links Enzyme N6-(dihydrolipoyl)lysine + 2-Methylpropanoyl-CoA and [Dihydrolipoyllysine-residue (2-methylpropanoyl)transferase] S-(2-methylpropanoyl)dihydrolipoyllysine. 2-Methylpropanoyl-CoA + Enzyme N6-(dihydrolipoyl)lysine <=> CoA + [Dihydrolipoyllysine-residue (2-methylpropanoyl)transferase] S-(2-methylpropanoyl)dihydrolipoyllysine (R02662, EC 2.3.1.168). Catalysed by 2-oxoisovalerate dehydrogenase E2 component (dihydrolipoyl transacylase): RVBD_2495c.
* Links Enzyme N6-(dihydrolipoyl)lysine + (S)-2-Methylbutanoyl-CoA and [Dihydrolipoyllysine-residue (2-methylpropanoyl)transferase] S-(2-methylbutanoyl)dihydrolipoyllysine. (S)-2-Methylbutanoyl-CoA + Enzyme N6-(dihydrolipoyl)lysine <=> CoA + [Dihydrolipoyllysine-residue (2-methylpropanoyl)transferase] S-(2-methylbutanoyl)dihydrolipoyllysine (R03174, EC 2.3.1.168). Catalysed by 2-oxoisovalerate dehydrogenase E2 component (dihydrolipoyl transacylase): RVBD_2495c.
* Links Enzyme N6-(dihydrolipoyl)lysine + 3-Methylbutanoyl-CoA and [Dihydrolipoyllysine-residue (2-methylpropanoyl)transferase] S-(3-methylbutanoyl)dihydrolipoyllysine. 3-Methylbutanoyl-CoA + Enzyme N6-(dihydrolipoyl)lysine <=> CoA + [Dihydrolipoyllysine-residue (2-methylpropanoyl)transferase] S-(3-methylbutanoyl)dihydrolipoyllysine (R04097, EC 2.3.1.168). Catalysed by 2-oxoisovalerate dehydrogenase E2 component (dihydrolipoyl transacylase): RVBD_2495c.
* 2-Oxoglutarate + Thiamin diphosphate => 3-Carboxy-1-hydroxypropyl-ThPP. 2-Oxoglutarate + Thiamin diphosphate <=> 3-Carboxy-1-hydroxypropyl-ThPP + CO2 (R00621, EC 1.2.4.2). Catalysed by multifunctional 2-oxoglutarate metabolism enzyme: RVBD_1248c.
* 3-Carboxy-1-hydroxypropyl-ThPP + Enzyme N6-(lipoyl)lysine <=> [Dihydrolipoyllysine-residue succinyltransferase] S-succinyldihydrolipoyllysine + Thiamin diphosphate (R03316, EC 1.2.4.2). Catalysed by multifunctional 2-oxoglutarate metabolism enzyme: RVBD_1248c.
* Links Thiamin diphosphate + 3-Methyl-2-oxobutanoic acid and 2-Methyl-1-hydroxypropyl-ThPP. 3-Methyl-2-oxobutanoic acid + Thiamin diphosphate <=> 2-Methyl-1-hydroxypropyl-ThPP + CO2 (R07599, EC 1.2.4.4). Catalysed by 2-oxoisovalerate dehydrogenase E1 component subunit alpha: RVBD_2497c; 2-oxoisovalerate dehydrogenase E1 component subunit beta: RVBD_2496c.
* Links 2-Methyl-1-hydroxypropyl-ThPP + Enzyme N6-(lipoyl)lysine and Thiamin diphosphate + [Dihydrolipoyllysine-residue (2-methylpropanoyl)transferase] S-(2-methylpropanoyl)dihydrolipoyllysine. 2-Methyl-1-hydroxypropyl-ThPP + Enzyme N6-(lipoyl)lysine <=> [Dihydrolipoyllysine-residue (2-methylpropanoyl)transferase] S-(2-methylpropanoyl)dihydrolipoyllysine + Thiamin diphosphate (R07600, EC 1.2.4.4). Catalysed by 2-oxoisovalerate dehydrogenase E1 component subunit alpha: RVBD_2497c; 2-oxoisovalerate dehydrogenase E1 component subunit beta: RVBD_2496c.
* Links Thiamin diphosphate + 4-Methyl-2-oxopentanoate and 3-Methyl-1-hydroxybutyl-ThPP. 4-Methyl-2-oxopentanoate + Thiamin diphosphate <=> 3-Methyl-1-hydroxybutyl-ThPP + CO2 (R07601, EC 1.2.4.4). Catalysed by 2-oxoisovalerate dehydrogenase E1 component subunit alpha: RVBD_2497c; 2-oxoisovalerate dehydrogenase E1 component subunit beta: RVBD_2496c.
* Links 3-Methyl-1-hydroxybutyl-ThPP + Enzyme N6-(lipoyl)lysine and Thiamin diphosphate + [Dihydrolipoyllysine-residue (2-methylpropanoyl)transferase] S-(3-methylbutanoyl)dihydrolipoyllysine. 3-Methyl-1-hydroxybutyl-ThPP + Enzyme N6-(lipoyl)lysine <=> [Dihydrolipoyllysine-residue (2-methylpropanoyl)transferase] S-(3-methylbutanoyl)dihydrolipoyllysine + Thiamin diphosphate (R07602, EC 1.2.4.4). Catalysed by 2-oxoisovalerate dehydrogenase E1 component subunit alpha: RVBD_2497c; 2-oxoisovalerate dehydrogenase E1 component subunit beta: RVBD_2496c.
* Links Thiamin diphosphate + (S)-3-Methyl-2-oxopentanoic acid and 2-Methyl-1-hydroxybutyl-ThPP. (S)-3-Methyl-2-oxopentanoic acid + Thiamin diphosphate <=> 2-Methyl-1-hydroxybutyl-ThPP + CO2 (R07603, EC 1.2.4.4). Catalysed by 2-oxoisovalerate dehydrogenase E1 component subunit alpha: RVBD_2497c; 2-oxoisovalerate dehydrogenase E1 component subunit beta: RVBD_2496c.
* Links 2-Methyl-1-hydroxybutyl-ThPP + Enzyme N6-(lipoyl)lysine and Thiamin diphosphate + [Dihydrolipoyllysine-residue (2-methylpropanoyl)transferase] S-(2-methylbutanoyl)dihydrolipoyllysine. 2-Methyl-1-hydroxybutyl-ThPP + Enzyme N6-(lipoyl)lysine <=> [Dihydrolipoyllysine-residue (2-methylpropanoyl)transferase] S-(2-methylbutanoyl)dihydrolipoyllysine + Thiamin diphosphate (R07604, EC 1.2.4.4). Catalysed by 2-oxoisovalerate dehydrogenase E1 component subunit alpha: RVBD_2497c; 2-oxoisovalerate dehydrogenase E1 component subunit beta: RVBD_2496c.
* [Dihydrolipoyllysine-residue succinyltransferase] S-succinyldihydrolipoyllysine => Succinyl-CoA + Enzyme N6-(dihydrolipoyl)lysine. Succinyl-CoA + Enzyme N6-(dihydrolipoyl)lysine <=> CoA + [Dihydrolipoyllysine-residue succinyltransferase] S-succinyldihydrolipoyllysine (R02570, EC 2.3.1.61). Catalysed by multifunctional 2-oxoglutarate metabolism enzyme: RVBD_1248c.

Name of this pathway: Lipoic acid metabolism - Mycobacterium tuberculosis H37Rv
KEGG pathway mtv00785
Class: Metabolism > Metabolism of cofactors and vitamins

## Modules complete in this genome
* Glycine cleavage system (M00621)
* Pyruvate oxidation, pyruvate => acetyl-CoA (M00307)
* Lipoic acid biosynthesis, plants and bacteria, octanoyl-ACP => dihydrolipoyl-E2/H (M00881)
